Glutamine biosynthesis I

Organism: Corymbia citriodora
Source: Plant Reactome R-CCI-1119293; GO: L-glutamine biosynthetic process (GO:1901704)

Inferred computationally, by protein orthology, from the curated rice pathway; names of forms and residue numbers follow that pathway's proteins.

Part of: Amino acid biosynthesis

Steps (the source gives no order):

Step 1: Formation of L-Gln from L-Glu in cytosol
Reaction: NH3 + ATP + L-Glu -> ADP + L-Gln + Pi
Compartment: cytosol
Enzyme or catalyst: Homologues of glutamate-ammonia ligase, glutamine synthetase activity (EC 6.3.1.2)
Where:
  L-Glu = L-glutamate(1-)
  L-Gln = L-glutamine zwitterion
  Homologues of glutamate-ammonia ligase = any of gene-BT93_G2006, gene-BT93_L3618
Leads on, in another pathway, to: L-glutamine+2-oxaloglutarate+ 2 reduced ferredoxins->2 L-glutamate+2 oxidized ferredoxins (in Glutamate biosynthesis V); glutamate synthesis (NADH dependent) plastidic (in Glutamate biosynthesis IV)

Step 2: Formation of L-Gln from L-Glu in plastid
Reaction: ATP + L-Glu + NH3 -> ADP + L-Gln + Pi
Compartment: plastid stroma
Enzyme or catalyst: gene-BT93_B0832, glutamine synthetase activity (EC 6.3.1.2)
Leads on, in another pathway, to: Conversion of L-Gln to L-Glu catalyzed by NADH-GOGAT (in Ammonia assimilation cycle); Conversion of L-Gln to L-Glu catalyzed by Fd-GOGAT (in Ammonia assimilation cycle)

Participating genes (3): gene-BT93_B0832, gene-BT93_G2006, gene-BT93_L3618